Organism: Trifolium pratense
Source: MapMan bin assignment (PLAZA 5.0)

5'-nucleotidase (1):
TPR.G10259

Cytidine deaminase (2):
TPR.G25452, TPR.G35502

Dihydropyrimidine dehydrogenase (1):
TPR.G22320

Dihydopyrimidine aminohydrolase (4):
TPR.G16392, TPR.G16403, TPR.G16412, TPR.G462

Beta-ureidopropionase (3):
TPR.G2856, TPR.G2844, TPR.G22394

Alanine aminotransferase (3):
TPR.G2177, TPR.G25693, TPR.G35293

Pseudouridine catabolic pathway (2):
TPR.G20990 TPR.G34160

MapMan bin: Nucleotide metabolism > pyrimidines > catabolism
Identifier: 6.2.4
Parent bin: Nucleotide metabolism > pyrimidines
Child terms with annotated genes: Nucleotide metabolism > pyrimidines > catabolism > 5'-nucleotidase (1); Nucleotide metabolism > pyrimidines > catabolism > cytidine deaminase (2); Nucleotide metabolism > pyrimidines > catabolism > dihydropyrimidine dehydrogenase (PYD1) (1); Nucleotide metabolism > pyrimidines > catabolism > dihydopyrimidine aminohydrolase (PYD2) (4); Nucleotide metabolism > pyrimidines > catabolism > beta-ureidopropionase (PYD3) (3); Nucleotide metabolism > pyrimidines > catabolism > alanine aminotransferase (PYD4) (3); Nucleotide metabolism > pyrimidines > catabolism > pseudouridine catabolic pathway (2)
